Organism: Elaeis guineensis
Source: MapMan bin assignment (PLAZA 5.0)

Genes assigned to this bin (2):
- p5.00_sc00035_p0032
- p5.00_sc00049_p0035

MapMan bin: Phytohormone action > auxin > transport > auxin efflux transporter (ABCB19)
Identifier: 11.2.4.3
Parent bin: Phytohormone action > auxin > transport
